Pyrimidine catabolism in Blautia coccoides YL58
Subsystem of AGORA2 Blautia coccoides YL58, a genome-scale metabolic model of Blautia coccoides YL58, version 2.01. It holds 13 reactions and 8 genes.

1. DCMP Deaminase (DCMPDA), EC 3.5.4.12
   dCMP + H2O + H+ <-> dUMP + Ammonium  (cytosol)
   Genes: ADH70_RS11865
   Rhea 22927; KEGG R01663; MetaNetX MNXR97185

2. 5-Nucleotidase (dUMP) (NTD1), EC 3.1.3.5, 3.1.3.89
   dUMP + H2O -> Deoxyuridine + phosphate  (cytosol)
   Genes: ADH70_RS21200
   Rhea 29358; KEGG R02102; MetaNetX MNXR102028

3. Dihydropyrimidinase (5, 6-Dihydrouracil) (DHPM1), EC 3.5.2.2
   5,6-dihydrouracil + H2O -> N-carbamoyl-beta-alaninate + H+  (cytosol)
   Genes: ADH70_RS10915
   Rhea 16124; KEGG R02269; MetaNetX MNXR97432

4. Dihydropyrimidinase (Dihydrothymine) (DHPM2), EC 3.5.2.2
   5,6-dihydrothymine + H2O -> 3-Ureidoisobutyrate + H+  (cytosol)
   Genes: ADH70_RS10915
   MetaNetX MNXR97433

5. DUTP Diphosphatase (DUTPDP), EC 3.6.1.-, 3.6.1.23, 3.6.1.9
   dUTP + H2O -> dUMP + H+ + Diphosphate  (cytosol)
   Genes: ADH70_RS10090
   Rhea 10251; KEGG R02100; MetaNetX MNXR97822

6. 5-Nucleotidase (dCMP) (NTD3), EC 3.1.3.5, 3.1.3.89
   dCMP + H2O -> Deoxycytidine + phosphate  (cytosol)
   Genes: ADH70_RS21200
   Rhea 29366; KEGG R01664; MetaNetX MNXR102033

7. Deoxycytidine Deaminase (DCYTD), EC 3.5.4.5
   Deoxycytidine + H2O + H+ -> Deoxyuridine + Ammonium  (cytosol)
   Genes: ADH70_RS08540
   Rhea 13436; KEGG R02485; MetaNetX MNXR97207

8. 5-Nucleotidase (CMP) (NTD4), EC 3.1.3.5, 3.1.3.91
   CMP + H2O -> Cytidine + phosphate  (cytosol)
   Genes: ADH70_RS21200
   Rhea 29370; KEGG R00511; MetaNetX MNXR102034

9. Cytidine Deaminase (CYTD), EC 3.5.4.5
   Cytidine + H2O + H+ -> Ammonium + Uridine  (cytosol)
   Genes: ADH70_RS08540
   Rhea 16072; KEGG R01878; MetaNetX MNXR97039

10. Pyrimidine-Nucleoside Phosphorylase (Uracil) (PYNP2r), EC 2.4.2.2, 2.4.2.3
   phosphate + Uridine <-> alpha-D-Ribose 1-phosphate + uracil  (cytosol)
   Genes: ADH70_RS08545 or ADH70_RS10085
   Rhea 24391; KEGG R01876; MetaNetX MNXR103377

11. 5-Nucleotidase (dTMP) (NTD5), EC 3.1.3.35, 3.1.3.5, 3.1.3.89
   dTMP + H2O -> phosphate + Thymidine  (cytosol)
   Genes: ADH70_RS21200
   Rhea 11083; KEGG R01569; MetaNetX MNXR102035

12. P1,P4-Bis(5-nucleosyl)-tetraphosphate nucleotidohydrolase (UP4GH), EC 3.6.1.17
   H2O + P1,P4-Bis(5-uridyl) tetraphosphate; UppppU <-> 2 H+ + UMP + UTP  (cytosol)
   Genes: ADH70_RS20225
   MetaNetX MNXR73713

13. 5-Nucleotidase (UMP) (NTD2), EC 3.1.3.5
   H2O + UMP -> phosphate + Uridine  (cytosol)
   Genes: ADH70_RS21200
   Rhea 29362; KEGG R00963; MetaNetX MNXR102032

Genes: ADH70_RS08540, ADH70_RS11865, ADH70_RS10915, ADH70_RS10090, ADH70_RS21200, ADH70_RS08545, ADH70_RS10085, ADH70_RS20225